EMBL GEMs Streptomyces catenulae NRRL B 2342: Phosphate and sulfur
Organism: Streptomyces catenulae NRRL B 2342
8 reactions and 1 gene.
The model file names no subsystems; reactions are grouped by the subsystem or pathway that their identifiers have in BiGG, VMH, KEGG or MetaCyc, so a group may be only a fragment of its pathway.

- O2 + Ethanesulfonate + Flavin mononucleotide reduced => Acetaldehyde + FMN + H+ + H2O + Sulfite in the cytosol. FMN dependent monooxygenase  ethanesulfonate, encoded by WP_030279544.1.
- 4 H+ + 3 NADPH + Sulfite => 3 H2O + Hydrogen sulfide + 3 NADP+ in the cytosol. Sulfite reductase  NADPH2 (EC 1.8.1.2), no gene assigned.
- Methanesulfonate + O2 + Flavin mononucleotide reduced => Formaldehyde + FMN + H+ + H2O + Sulfite in the cytosol. FmnRD dependent monooxygenase  methanesulfonate, encoded by WP_030279544.1.
- O2 + Butanesulfonate + Flavin mononucleotide reduced => Butanal + FMN + H+ + H2O + Sulfite in the cytosol. FMN dependent monooxygenase  butanesulfonate, encoded by WP_030279544.1.
- O2 + Flavin mononucleotide reduced + Hexanesulfonate => FMN + H+ + H2O + Sulfite + Hexanal in the cytosol. FMN dependent monooxygenase  hexanesulfonate, encoded by WP_030279544.1.
- O2 + Taurine + Flavin mononucleotide reduced => FMN + H+ + H2O + Sulfite + Aminoacetaldehyde in the cytosol. FMN dependent monooxygenase  taurine, encoded by WP_030279544.1.
- O2 + Flavin mononucleotide reduced + Sulfoacetate => FMN + Glyoxylate + H+ + H2O + Sulfite in the cytosol. FMN dependent monooxygenase  sulfoacetate, encoded by WP_030279544.1.
- O2 + Flavin mononucleotide reduced + Isethionate => FMN + Glycolaldehyde + H+ + H2O + Sulfite in the cytosol. FMN dependent monooxygenase  isethionate, encoded by WP_030279544.1.